MapMan bin: Cell cycle organisation > mitosis and meiosis > meiotic recombination > meiotic crossover > RTR Holliday junction dissolution complex > helicase component RecQ4A
Species: Citrus clementina
Database: MapMan bin assignment (PLAZA 5.0)
Identifier: 13.3.5.5.3.1
Parent bin: Cell cycle organisation > mitosis and meiosis > meiotic recombination > meiotic crossover > RTR Holliday junction dissolution complex

Genes assigned to this bin (1):
- LOC18040555 (ATP-dependent DNA helicase Q-like 4A)
